Lus10013186.g targets (part 1 of 4)
Linum usitatissimum, PlantRegMap

Method: promoter scan with the factor's binding motif, no further support

Genes with the motif in their promoter (6920):
Lus10000003.g, Lus10000026.g, Lus10000046.g, Lus10000053.g, Lus10000075.g, Lus10000093.g, Lus10000123.g, Lus10000124.g, Lus10000149.g, Lus10000165.g, Lus10000177.g, Lus10000180.g, Lus10000182.g, Lus10000183.g, Lus10000196.g, Lus10000210.g, Lus10000223.g, Lus10000227.g, Lus10000239.g, Lus10000258.g, Lus10000271.g, Lus10000276.g, Lus10000278.g, Lus10000288.g, Lus10000294.g,
Lus10000298.g, Lus10000299.g, Lus10000301.g, Lus10000305.g, Lus10000312.g, Lus10000315.g, Lus10000326.g, Lus10000333.g, Lus10000340.g, Lus10000341.g, Lus10000342.g, Lus10000345.g, Lus10000350.g, Lus10000360.g, Lus10000361.g, Lus10000364.g, Lus10000375.g, Lus10000381.g, Lus10000385.g, Lus10000386.g, Lus10000390.g, Lus10000392.g, Lus10000405.g, Lus10000414.g, Lus10000418.g,
Lus10000421.g, Lus10000432.g, Lus10000440.g, Lus10000444.g, Lus10000445.g, Lus10000450.g, Lus10000463.g, Lus10000484.g, Lus10000487.g, Lus10000489.g, Lus10000495.g, Lus10000499.g, Lus10000510.g, Lus10000518.g, Lus10000523.g, Lus10000525.g, Lus10000532.g, Lus10000555.g, Lus10000557.g, Lus10000590.g, Lus10000591.g, Lus10000594.g, Lus10000597.g, Lus10000617.g, Lus10000628.g,
Lus10000633.g, Lus10000645.g, Lus10000646.g, Lus10000656.g, Lus10000659.g, Lus10000663.g, Lus10000670.g, Lus10000672.g, Lus10000684.g, Lus10000688.g, Lus10000702.g, Lus10000704.g, Lus10000707.g, Lus10000718.g, Lus10000726.g, Lus10000729.g, Lus10000734.g, Lus10000735.g, Lus10000736.g, Lus10000757.g, Lus10000767.g, Lus10000771.g, Lus10000777.g, Lus10000788.g, Lus10000789.g,
Lus10000797.g, Lus10000813.g, Lus10000822.g, Lus10000826.g, Lus10000829.g, Lus10000844.g, Lus10000848.g, Lus10000852.g, Lus10000853.g, Lus10000856.g, Lus10000858.g, Lus10000859.g, Lus10000860.g, Lus10000872.g, Lus10000876.g, Lus10000881.g, Lus10000891.g, Lus10000895.g, Lus10000918.g, Lus10000929.g, Lus10000937.g, Lus10000938.g, Lus10000946.g, Lus10000953.g, Lus10000955.g,
Lus10000959.g, Lus10000963.g, Lus10000968.g, Lus10000969.g, Lus10000970.g, Lus10000972.g, Lus10000973.g, Lus10000985.g, Lus10000986.g, Lus10000987.g, Lus10000988.g, Lus10000998.g, Lus10000999.g, Lus10001002.g, Lus10001004.g, Lus10001005.g, Lus10001021.g, Lus10001025.g, Lus10001032.g, Lus10001041.g, Lus10001042.g, Lus10001060.g, Lus10001073.g, Lus10001074.g, Lus10001088.g,
Lus10001111.g, Lus10001120.g, Lus10001126.g, Lus10001133.g, Lus10001160.g, Lus10001162.g, Lus10001178.g, Lus10001179.g, Lus10001218.g, Lus10001221.g, Lus10001224.g, Lus10001226.g, Lus10001234.g, Lus10001247.g, Lus10001251.g, Lus10001258.g, Lus10001264.g, Lus10001266.g, Lus10001268.g, Lus10001269.g, Lus10001271.g, Lus10001278.g, Lus10001288.g, Lus10001289.g, Lus10001299.g,
Lus10001310.g, Lus10001311.g, Lus10001312.g, Lus10001318.g, Lus10001320.g, Lus10001349.g, Lus10001360.g, Lus10001363.g, Lus10001368.g, Lus10001373.g, Lus10001389.g, Lus10001390.g, Lus10001404.g, Lus10001429.g, Lus10001441.g, Lus10001444.g, Lus10001461.g, Lus10001487.g, Lus10001499.g, Lus10001500.g, Lus10001502.g, Lus10001503.g, Lus10001517.g, Lus10001532.g, Lus10001539.g,
Lus10001540.g, Lus10001542.g, Lus10001545.g, Lus10001555.g, Lus10001563.g, Lus10001566.g, Lus10001571.g, Lus10001572.g, Lus10001578.g, Lus10001588.g, Lus10001593.g, Lus10001608.g, Lus10001609.g, Lus10001610.g, Lus10001617.g, Lus10001621.g, Lus10001624.g, Lus10001627.g, Lus10001628.g, Lus10001641.g, Lus10001642.g, Lus10001644.g, Lus10001656.g, Lus10001662.g, Lus10001663.g,
Lus10001670.g, Lus10001671.g, Lus10001672.g, Lus10001682.g, Lus10001685.g, Lus10001688.g, Lus10001702.g, Lus10001725.g, Lus10001752.g, Lus10001760.g, Lus10001761.g, Lus10001762.g, Lus10001767.g, Lus10001781.g, Lus10001784.g, Lus10001786.g, Lus10001787.g, Lus10001792.g, Lus10001795.g, Lus10001797.g, Lus10001806.g, Lus10001818.g, Lus10001828.g, Lus10001834.g, Lus10001837.g,
Lus10001838.g, Lus10001844.g, Lus10001847.g, Lus10001848.g, Lus10001857.g, Lus10001871.g, Lus10001878.g, Lus10001879.g, Lus10001881.g, Lus10001886.g, Lus10001894.g, Lus10001899.g, Lus10001900.g, Lus10001903.g, Lus10001926.g, Lus10001934.g, Lus10001935.g, Lus10001949.g, Lus10001963.g, Lus10001969.g, Lus10001970.g, Lus10001973.g, Lus10001977.g, Lus10001979.g, Lus10001981.g,
Lus10001985.g, Lus10002012.g, Lus10002023.g, Lus10002024.g, Lus10002025.g, Lus10002027.g, Lus10002029.g, Lus10002030.g, Lus10002033.g, Lus10002069.g, Lus10002090.g, Lus10002103.g, Lus10002106.g, Lus10002133.g, Lus10002134.g, Lus10002154.g, Lus10002159.g, Lus10002171.g, Lus10002173.g, Lus10002182.g, Lus10002183.g, Lus10002186.g, Lus10002195.g, Lus10002206.g, Lus10002208.g,
Lus10002210.g, Lus10002212.g, Lus10002213.g, Lus10002221.g, Lus10002236.g, Lus10002238.g, Lus10002241.g, Lus10002246.g, Lus10002253.g, Lus10002255.g, Lus10002257.g, Lus10002267.g, Lus10002281.g, Lus10002291.g, Lus10002298.g, Lus10002306.g, Lus10002313.g, Lus10002314.g, Lus10002322.g, Lus10002323.g, Lus10002335.g, Lus10002338.g, Lus10002341.g, Lus10002345.g, Lus10002346.g,
Lus10002355.g, Lus10002385.g, Lus10002400.g, Lus10002401.g, Lus10002407.g, Lus10002416.g, Lus10002438.g, Lus10002440.g, Lus10002441.g, Lus10002454.g, Lus10002477.g, Lus10002481.g, Lus10002489.g, Lus10002492.g, Lus10002496.g, Lus10002509.g, Lus10002533.g, Lus10002539.g, Lus10002549.g, Lus10002557.g, Lus10002558.g, Lus10002560.g, Lus10002562.g, Lus10002577.g, Lus10002578.g,
Lus10002586.g, Lus10002588.g, Lus10002599.g, Lus10002605.g, Lus10002608.g, Lus10002614.g, Lus10002621.g, Lus10002625.g, Lus10002639.g, Lus10002641.g, Lus10002643.g, Lus10002645.g, Lus10002647.g, Lus10002654.g, Lus10002657.g, Lus10002664.g, Lus10002665.g, Lus10002672.g, Lus10002678.g, Lus10002679.g, Lus10002685.g, Lus10002694.g, Lus10002698.g, Lus10002700.g, Lus10002710.g,
Lus10002715.g, Lus10002719.g, Lus10002723.g, Lus10002739.g, Lus10002740.g, Lus10002743.g, Lus10002745.g, Lus10002752.g, Lus10002756.g, Lus10002764.g, Lus10002767.g, Lus10002769.g, Lus10002770.g, Lus10002772.g, Lus10002773.g, Lus10002774.g, Lus10002778.g, Lus10002787.g, Lus10002789.g, Lus10002798.g, Lus10002811.g, Lus10002814.g, Lus10002823.g, Lus10002827.g, Lus10002828.g,
Lus10002829.g, Lus10002834.g, Lus10002836.g, Lus10002839.g, Lus10002841.g, Lus10002843.g, Lus10002850.g, Lus10002851.g, Lus10002856.g, Lus10002858.g, Lus10002861.g, Lus10002871.g, Lus10002872.g, Lus10002876.g, Lus10002880.g, Lus10002887.g, Lus10002901.g, Lus10002904.g, Lus10002919.g, Lus10002920.g, Lus10002923.g, Lus10002927.g, Lus10002941.g, Lus10002946.g, Lus10002953.g,
Lus10002960.g, Lus10002962.g, Lus10002963.g, Lus10002968.g, Lus10002978.g, Lus10002982.g, Lus10002997.g, Lus10003003.g, Lus10003020.g, Lus10003031.g, Lus10003032.g, Lus10003037.g, Lus10003038.g, Lus10003048.g, Lus10003050.g, Lus10003053.g, Lus10003065.g, Lus10003073.g, Lus10003075.g, Lus10003085.g, Lus10003100.g, Lus10003121.g, Lus10003131.g, Lus10003136.g, Lus10003141.g,
Lus10003144.g, Lus10003146.g, Lus10003149.g, Lus10003158.g, Lus10003159.g, Lus10003160.g, Lus10003165.g, Lus10003173.g, Lus10003194.g, Lus10003196.g, Lus10003201.g, Lus10003203.g, Lus10003206.g, Lus10003219.g, Lus10003229.g, Lus10003243.g, Lus10003246.g, Lus10003251.g, Lus10003257.g, Lus10003258.g, Lus10003266.g, Lus10003271.g, Lus10003284.g, Lus10003292.g, Lus10003298.g,
Lus10003317.g, Lus10003327.g, Lus10003330.g, Lus10003344.g, Lus10003370.g, Lus10003371.g, Lus10003373.g, Lus10003379.g, Lus10003388.g, Lus10003417.g, Lus10003418.g, Lus10003432.g, Lus10003444.g, Lus10003445.g, Lus10003460.g, Lus10003477.g, Lus10003481.g, Lus10003482.g, Lus10003489.g, Lus10003490.g, Lus10003498.g, Lus10003503.g, Lus10003504.g, Lus10003512.g, Lus10003513.g,
Lus10003516.g, Lus10003518.g, Lus10003524.g, Lus10003527.g, Lus10003536.g, Lus10003540.g, Lus10003541.g, Lus10003554.g, Lus10003560.g, Lus10003562.g, Lus10003573.g, Lus10003582.g, Lus10003583.g, Lus10003586.g, Lus10003589.g, Lus10003604.g, Lus10003605.g, Lus10003619.g, Lus10003622.g, Lus10003648.g, Lus10003652.g, Lus10003657.g, Lus10003661.g, Lus10003664.g, Lus10003675.g,
Lus10003687.g, Lus10003689.g, Lus10003691.g, Lus10003694.g, Lus10003709.g, Lus10003715.g, Lus10003736.g, Lus10003742.g, Lus10003750.g, Lus10003763.g, Lus10003779.g, Lus10003788.g, Lus10003806.g, Lus10003811.g, Lus10003815.g, Lus10003820.g, Lus10003831.g, Lus10003837.g, Lus10003855.g, Lus10003866.g, Lus10003875.g, Lus10003895.g, Lus10003898.g, Lus10003906.g, Lus10003913.g,
Lus10003917.g, Lus10003918.g, Lus10003921.g, Lus10003924.g, Lus10003929.g, Lus10003931.g, Lus10003933.g, Lus10003934.g, Lus10003938.g, Lus10003940.g, Lus10003943.g, Lus10003948.g, Lus10003957.g, Lus10003958.g, Lus10003959.g, Lus10003977.g, Lus10003981.g, Lus10003986.g, Lus10003988.g, Lus10003990.g, Lus10004003.g, Lus10004004.g, Lus10004011.g, Lus10004012.g, Lus10004021.g,
Lus10004022.g, Lus10004034.g, Lus10004035.g, Lus10004040.g, Lus10004041.g, Lus10004045.g, Lus10004048.g, Lus10004068.g, Lus10004069.g, Lus10004070.g, Lus10004071.g, Lus10004077.g, Lus10004082.g, Lus10004091.g, Lus10004098.g, Lus10004099.g, Lus10004102.g, Lus10004106.g, Lus10004108.g, Lus10004113.g, Lus10004130.g, Lus10004131.g, Lus10004138.g, Lus10004159.g, Lus10004166.g,
Lus10004168.g, Lus10004176.g, Lus10004179.g, Lus10004180.g, Lus10004187.g, Lus10004193.g, Lus10004201.g, Lus10004203.g, Lus10004204.g, Lus10004207.g, Lus10004218.g, Lus10004225.g, Lus10004226.g, Lus10004227.g, Lus10004241.g, Lus10004244.g, Lus10004256.g, Lus10004260.g, Lus10004266.g, Lus10004269.g, Lus10004270.g, Lus10004274.g, Lus10004276.g, Lus10004286.g, Lus10004325.g,
Lus10004327.g, Lus10004328.g, Lus10004330.g, Lus10004336.g, Lus10004340.g, Lus10004357.g, Lus10004403.g, Lus10004405.g, Lus10004412.g, Lus10004414.g, Lus10004432.g, Lus10004437.g, Lus10004442.g, Lus10004454.g, Lus10004460.g, Lus10004463.g, Lus10004464.g, Lus10004466.g, Lus10004472.g, Lus10004474.g, Lus10004477.g, Lus10004489.g, Lus10004500.g, Lus10004503.g, Lus10004528.g,
Lus10004533.g, Lus10004535.g, Lus10004537.g, Lus10004538.g, Lus10004541.g, Lus10004542.g, Lus10004543.g, Lus10004544.g, Lus10004549.g, Lus10004553.g, Lus10004577.g, Lus10004584.g, Lus10004594.g, Lus10004604.g, Lus10004607.g, Lus10004612.g, Lus10004614.g, Lus10004615.g, Lus10004618.g, Lus10004619.g, Lus10004620.g, Lus10004622.g, Lus10004624.g, Lus10004628.g, Lus10004631.g,
Lus10004640.g, Lus10004641.g, Lus10004643.g, Lus10004648.g, Lus10004654.g, Lus10004660.g, Lus10004690.g, Lus10004691.g, Lus10004692.g, Lus10004693.g, Lus10004708.g, Lus10004716.g, Lus10004729.g, Lus10004731.g, Lus10004736.g, Lus10004740.g, Lus10004743.g, Lus10004749.g, Lus10004762.g, Lus10004766.g, Lus10004796.g, Lus10004804.g, Lus10004807.g, Lus10004814.g, Lus10004815.g,
Lus10004828.g, Lus10004847.g, Lus10004850.g, Lus10004852.g, Lus10004861.g, Lus10004866.g, Lus10004867.g, Lus10004869.g, Lus10004873.g, Lus10004874.g, Lus10004889.g, Lus10004890.g, Lus10004919.g, Lus10004930.g, Lus10004931.g, Lus10004945.g, Lus10004962.g, Lus10004963.g, Lus10004966.g, Lus10004967.g, Lus10004973.g, Lus10004974.g, Lus10004977.g, Lus10004978.g, Lus10004981.g,
Lus10005010.g, Lus10005011.g, Lus10005014.g, Lus10005018.g, Lus10005030.g, Lus10005033.g, Lus10005041.g, Lus10005048.g, Lus10005065.g, Lus10005066.g, Lus10005069.g, Lus10005071.g, Lus10005072.g, Lus10005077.g, Lus10005078.g, Lus10005088.g, Lus10005104.g, Lus10005107.g, Lus10005110.g, Lus10005112.g, Lus10005118.g, Lus10005132.g, Lus10005142.g, Lus10005152.g, Lus10005157.g,
Lus10005168.g, Lus10005169.g, Lus10005198.g, Lus10005211.g, Lus10005226.g, Lus10005228.g, Lus10005231.g, Lus10005241.g, Lus10005242.g, Lus10005244.g, Lus10005253.g, Lus10005258.g, Lus10005259.g, Lus10005274.g, Lus10005276.g, Lus10005279.g, Lus10005289.g, Lus10005290.g, Lus10005295.g, Lus10005296.g, Lus10005297.g, Lus10005316.g, Lus10005333.g, Lus10005342.g, Lus10005350.g,
Lus10005351.g, Lus10005364.g, Lus10005365.g, Lus10005366.g, Lus10005369.g, Lus10005370.g, Lus10005375.g, Lus10005379.g, Lus10005384.g, Lus10005392.g, Lus10005399.g, Lus10005408.g, Lus10005410.g, Lus10005416.g, Lus10005419.g, Lus10005421.g, Lus10005427.g, Lus10005436.g, Lus10005437.g, Lus10005444.g, Lus10005451.g, Lus10005452.g, Lus10005453.g, Lus10005456.g, Lus10005460.g,
Lus10005488.g, Lus10005489.g, Lus10005497.g, Lus10005498.g, Lus10005518.g, Lus10005519.g, Lus10005520.g, Lus10005526.g, Lus10005531.g, Lus10005536.g, Lus10005537.g, Lus10005542.g, Lus10005552.g, Lus10005554.g, Lus10005555.g, Lus10005556.g, Lus10005561.g, Lus10005563.g, Lus10005568.g, Lus10005571.g, Lus10005572.g, Lus10005573.g, Lus10005574.g, Lus10005575.g, Lus10005579.g,
Lus10005586.g, Lus10005587.g, Lus10005591.g, Lus10005593.g, Lus10005628.g, Lus10005629.g, Lus10005635.g, Lus10005641.g, Lus10005664.g, Lus10005667.g, Lus10005668.g, Lus10005678.g, Lus10005683.g, Lus10005685.g, Lus10005691.g, Lus10005700.g, Lus10005702.g, Lus10005703.g, Lus10005715.g, Lus10005724.g, Lus10005742.g, Lus10005743.g, Lus10005755.g, Lus10005766.g, Lus10005778.g,
Lus10005793.g, Lus10005800.g, Lus10005801.g, Lus10005809.g, Lus10005814.g, Lus10005816.g, Lus10005818.g, Lus10005821.g, Lus10005845.g, Lus10005853.g, Lus10005867.g, Lus10005875.g, Lus10005880.g, Lus10005889.g, Lus10005892.g, Lus10005900.g, Lus10005901.g, Lus10005902.g, Lus10005904.g, Lus10005911.g, Lus10005912.g, Lus10005938.g, Lus10005949.g, Lus10005952.g, Lus10005966.g,
Lus10005967.g, Lus10005980.g, Lus10005989.g, Lus10005990.g, Lus10005991.g, Lus10005994.g, Lus10005995.g, Lus10005996.g, Lus10006004.g, Lus10006007.g, Lus10006012.g, Lus10006017.g, Lus10006042.g, Lus10006043.g, Lus10006050.g, Lus10006058.g, Lus10006059.g, Lus10006066.g, Lus10006067.g, Lus10006079.g, Lus10006083.g, Lus10006089.g, Lus10006091.g, Lus10006095.g, Lus10006096.g,
Lus10006109.g, Lus10006110.g, Lus10006111.g, Lus10006169.g, Lus10006172.g, Lus10006173.g, Lus10006182.g, Lus10006188.g, Lus10006190.g, Lus10006205.g, Lus10006209.g, Lus10006224.g, Lus10006225.g, Lus10006227.g, Lus10006229.g, Lus10006231.g, Lus10006233.g, Lus10006237.g, Lus10006238.g, Lus10006239.g, Lus10006251.g, Lus10006272.g, Lus10006274.g, Lus10006278.g, Lus10006279.g,
Lus10006295.g, Lus10006297.g, Lus10006304.g, Lus10006312.g, Lus10006321.g, Lus10006332.g, Lus10006334.g, Lus10006344.g, Lus10006347.g, Lus10006349.g, Lus10006354.g, Lus10006364.g, Lus10006365.g, Lus10006377.g, Lus10006381.g, Lus10006384.g, Lus10006385.g, Lus10006391.g, Lus10006392.g, Lus10006393.g, Lus10006403.g, Lus10006408.g, Lus10006413.g, Lus10006416.g, Lus10006423.g,
Lus10006425.g, Lus10006432.g, Lus10006433.g, Lus10006434.g, Lus10006436.g, Lus10006439.g, Lus10006450.g, Lus10006453.g, Lus10006454.g, Lus10006466.g, Lus10006467.g, Lus10006469.g, Lus10006470.g, Lus10006473.g, Lus10006482.g, Lus10006484.g, Lus10006485.g, Lus10006500.g, Lus10006504.g, Lus10006510.g, Lus10006512.g, Lus10006514.g, Lus10006527.g, Lus10006528.g, Lus10006556.g,
Lus10006560.g, Lus10006561.g, Lus10006564.g, Lus10006570.g, Lus10006577.g, Lus10006580.g, Lus10006587.g, Lus10006590.g, Lus10006602.g, Lus10006609.g, Lus10006610.g, Lus10006611.g, Lus10006615.g, Lus10006616.g, Lus10006622.g, Lus10006628.g, Lus10006635.g, Lus10006640.g, Lus10006643.g, Lus10006651.g, Lus10006653.g, Lus10006654.g, Lus10006660.g, Lus10006674.g, Lus10006676.g,
Lus10006680.g, Lus10006681.g, Lus10006683.g, Lus10006685.g, Lus10006688.g, Lus10006694.g, Lus10006701.g, Lus10006703.g, Lus10006720.g, Lus10006728.g, Lus10006732.g, Lus10006739.g, Lus10006766.g, Lus10006771.g, Lus10006774.g, Lus10006775.g, Lus10006786.g, Lus10006788.g, Lus10006791.g, Lus10006798.g, Lus10006800.g, Lus10006801.g, Lus10006810.g, Lus10006817.g, Lus10006821.g,
Lus10006823.g, Lus10006829.g, Lus10006830.g, Lus10006831.g, Lus10006844.g, Lus10006846.g, Lus10006847.g, Lus10006854.g, Lus10006864.g, Lus10006865.g, Lus10006871.g, Lus10006881.g, Lus10006882.g, Lus10006905.g, Lus10006912.g, Lus10006927.g, Lus10006929.g, Lus10006931.g, Lus10006935.g, Lus10006953.g, Lus10006958.g, Lus10006964.g, Lus10006968.g, Lus10006973.g, Lus10006975.g,
Lus10006982.g, Lus10006991.g, Lus10006992.g, Lus10006995.g, Lus10006996.g, Lus10007007.g, Lus10007009.g, Lus10007012.g, Lus10007018.g, Lus10007021.g, Lus10007027.g, Lus10007036.g, Lus10007037.g, Lus10007043.g, Lus10007047.g, Lus10007064.g, Lus10007076.g, Lus10007079.g, Lus10007083.g, Lus10007101.g, Lus10007123.g, Lus10007137.g, Lus10007150.g, Lus10007159.g, Lus10007162.g,
Lus10007164.g, Lus10007166.g, Lus10007167.g, Lus10007177.g, Lus10007180.g, Lus10007186.g, Lus10007189.g, Lus10007205.g, Lus10007206.g, Lus10007214.g, Lus10007218.g, Lus10007220.g, Lus10007232.g, Lus10007244.g, Lus10007273.g, Lus10007274.g, Lus10007275.g, Lus10007279.g, Lus10007280.g, Lus10007284.g, Lus10007291.g, Lus10007293.g, Lus10007299.g, Lus10007303.g, Lus10007314.g,
Lus10007317.g, Lus10007318.g, Lus10007319.g, Lus10007321.g, Lus10007322.g, Lus10007326.g, Lus10007330.g, Lus10007338.g, Lus10007341.g, Lus10007353.g, Lus10007357.g, Lus10007361.g, Lus10007364.g, Lus10007366.g, Lus10007391.g, Lus10007401.g, Lus10007412.g, Lus10007422.g, Lus10007434.g, Lus10007445.g, Lus10007450.g, Lus10007461.g, Lus10007468.g, Lus10007470.g, Lus10007481.g,
Lus10007484.g, Lus10007488.g, Lus10007496.g, Lus10007497.g, Lus10007514.g, Lus10007516.g, Lus10007518.g, Lus10007522.g, Lus10007529.g, Lus10007552.g, Lus10007575.g, Lus10007578.g, Lus10007588.g, Lus10007601.g, Lus10007602.g, Lus10007603.g, Lus10007606.g, Lus10007608.g, Lus10007613.g, Lus10007614.g, Lus10007615.g, Lus10007616.g, Lus10007619.g, Lus10007620.g, Lus10007628.g,
Lus10007642.g, Lus10007645.g, Lus10007646.g, Lus10007647.g, Lus10007649.g, Lus10007652.g, Lus10007656.g, Lus10007658.g, Lus10007659.g, Lus10007662.g, Lus10007679.g, Lus10007702.g, Lus10007709.g, Lus10007734.g, Lus10007735.g, Lus10007743.g, Lus10007745.g, Lus10007746.g, Lus10007754.g, Lus10007755.g, Lus10007757.g, Lus10007760.g, Lus10007761.g, Lus10007762.g, Lus10007764.g,
Lus10007771.g, Lus10007774.g, Lus10007775.g, Lus10007791.g, Lus10007792.g, Lus10007794.g, Lus10007798.g, Lus10007801.g, Lus10007804.g, Lus10007805.g, Lus10007810.g, Lus10007838.g, Lus10007850.g, Lus10007854.g, Lus10007858.g, Lus10007863.g, Lus10007865.g, Lus10007867.g, Lus10007874.g, Lus10007876.g, Lus10007879.g, Lus10007883.g, Lus10007889.g, Lus10007899.g, Lus10007901.g,
Lus10007904.g, Lus10007906.g, Lus10007907.g, Lus10007913.g, Lus10007918.g, Lus10007922.g, Lus10007923.g, Lus10007924.g, Lus10007925.g, Lus10007930.g, Lus10007938.g, Lus10007940.g, Lus10007941.g, Lus10007953.g, Lus10007955.g, Lus10007963.g, Lus10007966.g, Lus10007967.g, Lus10007971.g, Lus10007972.g, Lus10007973.g, Lus10007978.g, Lus10007982.g, Lus10007985.g, Lus10007989.g,
Lus10008000.g, Lus10008007.g, Lus10008016.g, Lus10008031.g, Lus10008082.g, Lus10008085.g, Lus10008089.g, Lus10008091.g, Lus10008094.g, Lus10008096.g, Lus10008098.g, Lus10008101.g, Lus10008112.g, Lus10008113.g, Lus10008114.g, Lus10008118.g, Lus10008126.g, Lus10008128.g, Lus10008134.g, Lus10008139.g, Lus10008141.g, Lus10008149.g, Lus10008161.g, Lus10008169.g, Lus10008177.g,
Lus10008185.g, Lus10008186.g, Lus10008187.g, Lus10008189.g, Lus10008215.g, Lus10008216.g, Lus10008242.g, Lus10008251.g, Lus10008257.g, Lus10008274.g, Lus10008278.g, Lus10008279.g, Lus10008299.g, Lus10008305.g, Lus10008345.g, Lus10008354.g, Lus10008357.g, Lus10008358.g, Lus10008383.g, Lus10008390.g, Lus10008395.g, Lus10008400.g, Lus10008401.g, Lus10008408.g, Lus10008417.g,
Lus10008420.g, Lus10008451.g, Lus10008457.g, Lus10008462.g, Lus10008464.g, Lus10008473.g, Lus10008478.g, Lus10008484.g, Lus10008491.g, Lus10008502.g, Lus10008504.g, Lus10008505.g, Lus10008508.g, Lus10008509.g, Lus10008511.g, Lus10008515.g, Lus10008518.g, Lus10008521.g, Lus10008524.g, Lus10008540.g, Lus10008546.g, Lus10008554.g, Lus10008556.g, Lus10008558.g, Lus10008590.g,
Lus10008603.g, Lus10008605.g, Lus10008617.g, Lus10008630.g, Lus10008637.g, Lus10008638.g, Lus10008640.g, Lus10008656.g, Lus10008666.g, Lus10008676.g, Lus10008688.g, Lus10008690.g, Lus10008693.g, Lus10008700.g, Lus10008702.g, Lus10008712.g, Lus10008719.g, Lus10008724.g, Lus10008732.g, Lus10008739.g, Lus10008742.g, Lus10008764.g, Lus10008779.g, Lus10008792.g, Lus10008793.g,
Lus10008796.g, Lus10008800.g, Lus10008801.g, Lus10008817.g, Lus10008819.g, Lus10008820.g, Lus10008834.g, Lus10008835.g, Lus10008837.g, Lus10008838.g, Lus10008839.g, Lus10008842.g, Lus10008845.g, Lus10008847.g, Lus10008848.g, Lus10008852.g, Lus10008860.g, Lus10008865.g, Lus10008871.g, Lus10008875.g, Lus10008879.g, Lus10008896.g, Lus10008902.g, Lus10008906.g, Lus10008907.g,
Lus10008932.g, Lus10008933.g, Lus10008936.g, Lus10008937.g, Lus10008940.g, Lus10008954.g, Lus10008964.g, Lus10008980.g, Lus10008981.g, Lus10008984.g, Lus10008985.g, Lus10008988.g, Lus10008990.g, Lus10009005.g, Lus10009018.g, Lus10009022.g, Lus10009024.g, Lus10009033.g, Lus10009038.g, Lus10009039.g, Lus10009041.g, Lus10009052.g, Lus10009054.g, Lus10009056.g, Lus10009059.g,
Lus10009065.g, Lus10009068.g, Lus10009069.g, Lus10009078.g, Lus10009093.g, Lus10009112.g, Lus10009113.g, Lus10009115.g, Lus10009132.g, Lus10009133.g, Lus10009134.g, Lus10009135.g, Lus10009136.g, Lus10009137.g, Lus10009139.g, Lus10009141.g, Lus10009147.g, Lus10009165.g, Lus10009166.g, Lus10009167.g, Lus10009179.g, Lus10009180.g, Lus10009194.g, Lus10009198.g, Lus10009227.g,
Lus10009233.g, Lus10009238.g, Lus10009240.g, Lus10009247.g, Lus10009248.g, Lus10009249.g, Lus10009252.g, Lus10009254.g, Lus10009265.g, Lus10009270.g, Lus10009289.g, Lus10009298.g, Lus10009302.g, Lus10009304.g, Lus10009305.g, Lus10009309.g, Lus10009312.g, Lus10009325.g, Lus10009335.g, Lus10009337.g, Lus10009338.g, Lus10009339.g, Lus10009357.g, Lus10009368.g, Lus10009373.g,
Lus10009375.g, Lus10009382.g, Lus10009386.g, Lus10009391.g, Lus10009396.g, Lus10009399.g, Lus10009401.g, Lus10009406.g, Lus10009413.g, Lus10009415.g, Lus10009416.g, Lus10009426.g, Lus10009428.g, Lus10009436.g, Lus10009445.g, Lus10009446.g, Lus10009456.g, Lus10009461.g, Lus10009462.g, Lus10009468.g, Lus10009474.g, Lus10009475.g, Lus10009478.g, Lus10009500.g, Lus10009501.g,
Lus10009528.g, Lus10009551.g, Lus10009552.g, Lus10009561.g, Lus10009563.g, Lus10009566.g, Lus10009569.g, Lus10009574.g, Lus10009586.g, Lus10009588.g, Lus10009592.g, Lus10009602.g, Lus10009611.g, Lus10009614.g, Lus10009619.g, Lus10009642.g, Lus10009654.g, Lus10009655.g, Lus10009670.g, Lus10009676.g, Lus10009677.g, Lus10009679.g, Lus10009681.g, Lus10009685.g, Lus10009695.g,
Lus10009697.g, Lus10009701.g, Lus10009718.g, Lus10009751.g, Lus10009752.g, Lus10009777.g, Lus10009778.g, Lus10009783.g, Lus10009793.g, Lus10009801.g, Lus10009809.g, Lus10009818.g, Lus10009821.g, Lus10009836.g, Lus10009839.g, Lus10009845.g, Lus10009855.g, Lus10009861.g, Lus10009862.g, Lus10009863.g, Lus10009869.g, Lus10009873.g, Lus10009878.g, Lus10009882.g, Lus10009891.g,
Lus10009892.g, Lus10009907.g, Lus10009919.g, Lus10009924.g, Lus10009928.g, Lus10009930.g, Lus10009933.g, Lus10009949.g, Lus10009951.g, Lus10009956.g, Lus10009966.g, Lus10009967.g, Lus10009968.g, Lus10009969.g, Lus10009979.g, Lus10009980.g, Lus10009983.g, Lus10009986.g, Lus10009987.g, Lus10009995.g, Lus10010004.g, Lus10010012.g, Lus10010014.g, Lus10010018.g, Lus10010020.g,
Lus10010025.g, Lus10010027.g, Lus10010031.g, Lus10010032.g, Lus10010044.g, Lus10010063.g, Lus10010073.g, Lus10010087.g, Lus10010088.g, Lus10010092.g, Lus10010107.g, Lus10010108.g, Lus10010132.g, Lus10010142.g, Lus10010150.g, Lus10010151.g, Lus10010157.g, Lus10010162.g, Lus10010163.g, Lus10010164.g, Lus10010171.g, Lus10010174.g, Lus10010177.g, Lus10010178.g, Lus10010180.g,
Lus10010181.g, Lus10010187.g, Lus10010190.g, Lus10010193.g, Lus10010194.g, Lus10010196.g, Lus10010200.g, Lus10010203.g, Lus10010211.g, Lus10010224.g, Lus10010238.g, Lus10010241.g, Lus10010244.g, Lus10010256.g, Lus10010268.g, Lus10010269.g, Lus10010275.g, Lus10010276.g, Lus10010277.g, Lus10010280.g, Lus10010286.g, Lus10010289.g, Lus10010291.g, Lus10010294.g, Lus10010305.g,
Lus10010322.g, Lus10010323.g, Lus10010335.g, Lus10010336.g, Lus10010342.g, Lus10010343.g, Lus10010348.g, Lus10010352.g, Lus10010361.g, Lus10010377.g, Lus10010396.g, Lus10010404.g, Lus10010405.g, Lus10010406.g, Lus10010407.g, Lus10010409.g, Lus10010410.g, Lus10010413.g, Lus10010416.g, Lus10010418.g, Lus10010419.g, Lus10010428.g, Lus10010435.g, Lus10010440.g, Lus10010442.g,
Lus10010450.g, Lus10010460.g, Lus10010462.g, Lus10010484.g, Lus10010493.g, Lus10010497.g, Lus10010509.g, Lus10010514.g, Lus10010518.g, Lus10010521.g, Lus10010528.g, Lus10010529.g, Lus10010536.g, Lus10010561.g, Lus10010594.g, Lus10010598.g, Lus10010617.g, Lus10010619.g, Lus10010642.g, Lus10010667.g, Lus10010668.g, Lus10010684.g, Lus10010691.g, Lus10010692.g, Lus10010693.g,
Lus10010700.g, Lus10010707.g, Lus10010722.g, Lus10010723.g, Lus10010728.g, Lus10010734.g, Lus10010740.g, Lus10010741.g, Lus10010742.g, Lus10010752.g, Lus10010761.g, Lus10010765.g, Lus10010770.g, Lus10010775.g, Lus10010778.g, Lus10010786.g, Lus10010789.g, Lus10010795.g, Lus10010813.g, Lus10010816.g, Lus10010824.g, Lus10010825.g, Lus10010833.g, Lus10010857.g, Lus10010869.g,
Lus10010871.g, Lus10010888.g, Lus10010894.g, Lus10010903.g, Lus10010907.g, Lus10010912.g, Lus10010918.g, Lus10010922.g, Lus10010923.g, Lus10010924.g, Lus10010930.g, Lus10010931.g, Lus10010935.g, Lus10010945.g, Lus10010952.g, Lus10010953.g, Lus10010958.g, Lus10010960.g, Lus10010963.g, Lus10010967.g, Lus10010973.g, Lus10010978.g, Lus10010983.g, Lus10010984.g, Lus10010988.g,
Lus10010990.g, Lus10010993.g, Lus10011000.g, Lus10011005.g, Lus10011014.g, Lus10011015.g, Lus10011019.g, Lus10011020.g, Lus10011022.g, Lus10011023.g, Lus10011037.g, Lus10011054.g, Lus10011055.g, Lus10011060.g, Lus10011062.g, Lus10011065.g, Lus10011067.g, Lus10011078.g, Lus10011079.g, Lus10011094.g, Lus10011101.g, Lus10011102.g, Lus10011106.g, Lus10011109.g, Lus10011111.g,
Lus10011117.g, Lus10011119.g, Lus10011120.g, Lus10011124.g, Lus10011128.g, Lus10011138.g, Lus10011146.g, Lus10011162.g, Lus10011171.g, Lus10011173.g, Lus10011176.g, Lus10011179.g, Lus10011183.g, Lus10011185.g, Lus10011186.g, Lus10011195.g, Lus10011200.g, Lus10011206.g, Lus10011208.g, Lus10011210.g, Lus10011227.g, Lus10011232.g, Lus10011245.g, Lus10011246.g, Lus10011261.g,
Lus10011266.g, Lus10011270.g, Lus10011271.g, Lus10011279.g, Lus10011281.g, Lus10011283.g, Lus10011289.g, Lus10011290.g, Lus10011300.g, Lus10011305.g, Lus10011317.g, Lus10011328.g, Lus10011343.g, Lus10011361.g, Lus10011366.g, Lus10011368.g, Lus10011371.g, Lus10011376.g, Lus10011378.g, Lus10011379.g, Lus10011393.g, Lus10011397.g, Lus10011398.g, Lus10011406.g, Lus10011408.g
